Nicotinate and nicotinamide metabolism - Mangrovivirga cuniculi
KEGG pathway fpf00760
Organism: Mangrovivirga cuniculi (Prokaryotes > Bacteria > Bacteroidota > Mangrovivirga)
Genes are placed on KEGG's reference pathway by orthology. The organism may not use every step.
Class: Metabolism > Metabolism of cofactors and vitamins

NAD biosynthesis, aspartate => quinolinate => NAD (module M00115, complete in this genome):
1) L-Aspartate => Iminoaspartate. L-Aspartate + Oxygen <=> Iminoaspartate + Hydrogen peroxide (R00481, EC 1.4.3.16). Catalysed by L-aspartate oxidase: nadB (DCC35_08790).
2) Iminoaspartate => Quinolinate. Quinolinate + 2 H2O + Orthophosphate <=> Iminoaspartate + Glycerone phosphate (R04292, EC 2.5.1.72). Catalysed by quinolinate synthase: DCC35_08795.
3) Quinolinate => Nicotinate D-ribonucleotide. Nicotinate D-ribonucleotide + Diphosphate + CO2 <=> Quinolinate + 5-Phospho-alpha-D-ribose 1-diphosphate (R03348, EC 2.4.2.19). Catalysed by nicotinate-nucleotide pyrophosphorylase (carboxylating): nadC (DCC35_01020).
4) Nicotinate D-ribonucleotide <=> Deamino-NAD+. ATP + Nicotinate D-ribonucleotide <=> Diphosphate + Deamino-NAD+ (R03005, EC 2.7.7.18). Catalysed by nicotinate-nucleotide adenylyltransferase: DCC35_04205.
5) Deamino-NAD+ => NAD+. ATP + Deamino-NAD+ + L-Glutamine + H2O <=> AMP + Diphosphate + NAD+ + L-Glutamate (R00257, EC 6.3.5.1). Catalysed by NAD+ synthase (glutamine-hydrolysing): nadE (DCC35_08570).

Further reactions:
- Succinate semialdehyde => Succinate. Succinate semialdehyde + NAD+ + H2O <=> Succinate + NADH + H+ (R00713, EC 1.2.1.16). Catalysed by succinate-semialdehyde dehydrogenase / glutarate-semialdehyde dehydrogenase: DCC35_04120.
- Succinate semialdehyde => Succinate. Succinate semialdehyde + NADP+ + H2O <=> Succinate + NADPH + H+ (R00714, EC 1.2.1.16, 1.2.1.79). Catalysed by succinate-semialdehyde dehydrogenase / glutarate-semialdehyde dehydrogenase: DCC35_04120.
- Nicotinate D-ribonucleotide <=> Nicotinate. Nicotinate D-ribonucleotide + Diphosphate + ADP + Orthophosphate <=> Nicotinate + 5-Phospho-alpha-D-ribose 1-diphosphate + ATP + H2O + H+ (R01724, EC 6.3.4.21). Catalysed by nicotinate phosphoribosyltransferase: DCC35_05540.
- Nicotinate D-ribonucleotide => Nicotinate D-ribonucleoside. Nicotinate D-ribonucleotide + H2O <=> Nicotinate D-ribonucleoside + Orthophosphate (R03346, EC 3.1.3.5). Catalysed by 5'/3'-nucleotidase: DCC35_09445.
- Nicotinate D-ribonucleoside <=> Nicotinate. Nicotinate D-ribonucleoside + Orthophosphate <=> Nicotinate + alpha-D-Ribose 1-phosphate + H+ (R02295, EC 2.4.2.1). Catalysed by purine-nucleoside phosphorylase: DCC35_07315.
- Nicotinamide => Nicotinate. Nicotinamide + H2O <=> Nicotinate + Ammonia (R01268, EC 3.5.1.19). Catalysed by nicotinamidase/pyrazinamidase: DCC35_05545.
- Nicotinamide D-ribonucleotide <=> NAD+. ATP + Nicotinamide D-ribonucleotide <=> Diphosphate + NAD+ (R00137, EC 2.7.7.18). Catalysed by nicotinate-nucleotide adenylyltransferase: DCC35_04205.
- NAD+ => NADP+. ATP + NAD+ <=> ADP + NADP+ (R00104, EC 2.7.1.23). Catalysed by NAD+ kinase: DCC35_00790.
- NAD+ => Nicotinamide. NAD+ + Histone N6-acetyl-L-lysine + H2O <=> Nicotinamide + Histone-L-lysine + O-Acetyl-ADP-ribose + H+ (R10633, EC 2.3.1.286). Catalysed by NAD-dependent protein deacetylase/lipoamidase: DCC35_10085.
- NAD+ => Nicotinamide. NAD+ + Protein N6-acetyl-L-lysine + H2O <=> Nicotinamide + Protein lysine + O-Acetyl-ADP-ribose + H+ (R10634, EC 2.3.1.286). Catalysed by NAD-dependent protein deacetylase/lipoamidase: DCC35_10085.
- NAD+ <=> NADP+. NADPH + NAD+ + H+ <=> NADP+ + NADH + H+ (R13176, EC 7.1.1.1). Catalysed by proton-translocating NAD(P)+ transhydrogenase subunit alpha: DCC35_10020, DCC35_10025; proton-translocating NAD(P)+ transhydrogenase subunit beta: DCC35_10030.
- Nicotinamide D-ribonucleotide => Nicotinamide-beta-riboside. Nicotinamide D-ribonucleotide + H2O <=> Nicotinamide-beta-riboside + Orthophosphate (R02323, EC 3.1.3.5). Catalysed by 5'/3'-nucleotidase: DCC35_09445.
- Nicotinamide-beta-riboside <=> Nicotinamide. Nicotinamide-beta-riboside + Orthophosphate <=> Nicotinamide + alpha-D-Ribose 1-phosphate (R02294, EC 2.4.2.1). Catalysed by purine-nucleoside phosphorylase: DCC35_07315.

Modules complete in this genome:
- NAD biosynthesis, aspartate => quinolinate => NAD (M00115)
